Organism: Phyllostachys heterocycla
Source: PlantRegMap
Method: promoter motif matches that lie in conserved elements or pass the FunTFBS conservation filter

Targets with a functional binding site (FunTFBS) (7):
PH01000099G1290, PH01000431G0330, PH01000682G0190, PH01000687G0020, PH01001652G0410, PH01003059G0150, PH01004658G0010

Targets with a motif in a conserved element (30):
PH01000041G2150, PH01002478G0010, PH01002276G0160, PH01002308G0010, PH01000327G1100, PH01000013G1960, PH01001260G0160, PH01000363G0960, PH01001090G0060, PH01000314G0300, PH01002463G0390, PH01000056G1520, PH01001155G0070, PH01001457G0160, PH01000117G1060, PH01001260G0170, PH01000346G0560, PH01001662G0040, PH01002871G0120, PH01001181G0320, PH01001050G0370, PH01004855G0080, PH01000015G0190, PH01000001G3620, PH01001837G0170,
PH01001416G0180, PH01003178G0010, PH01000708G0320, PH01000084G0760, PH01001070G0330

Regulon: PH01001316G0020 targets
